Gemmobacter-aquarius (paromita98/RECONSTRUCTION-OF-GENOME-SCALE-METABOLIC-MODEL): pyruvate fermentation to butanol II (engineered)
Organism: Paragemmobacter aquarius
25 reactions and 5 genes.

reaction | equation | compartment | EC | gene rule | PMID
rxn00178_c0: Acetyl-CoA:acetyl-CoA C-acetyltransferase | 2 Acetyl-CoA <-> CoA + Acetoacetyl-CoA | cytosol | 2.3.1.9 | NZ_CP028918_1_103069_101873 or NZ_CP028918_1_300559_301755 or NZ_CP028918_1_3120854_3119691 or NZ_CP028918_1_3271499_3272707 | -
rxn01451_c0: (S)-3-Hydroxybutanoyl-CoA:NAD+ oxidoreductase | NAD + (S)-3-Hydroxybutyryl-CoA <-> H+ + NADH + Acetoacetyl-CoA | cytosol | 1.1.1.35 | NZ_CP028918_1_3273665_3275830 | -
rxn00869_c0: butanal:NAD+ oxidoreductase (CoA-acylating) | NAD + CoA + Butanal <-> H+ + NADH + Butyryl-CoA | cytosol | 1.2.1.10 | - | -
rxn00874_c0: butanoyl-CoA:acetyl-CoA C-butanoyltransferase | Acetyl-CoA + Butyryl-CoA <-> CoA + 3-Oxohexanoyl-CoA | cytosol | 2.3.1.9, 2.3.1.16 | - | -
rxn03249_c0: (S)-Hydroxyhexanoyl-CoA:NAD+ oxidoreductase | NAD + (S)-Hydroxyhexanoyl-CoA <-> H+ + NADH + 3-Oxohexanoyl-CoA | cytosol | 1.1.1.35 | NZ_CP028918_1_3273665_3275830 | -
rxn02167_c0: (S)-3-Hydroxybutanoyl-CoA hydro-lyase | (S)-3-Hydroxybutyryl-CoA <-> H2O + Crotonyl-CoA | cytosol | 4.2.1.55 | - | -
rxn02168_c0: (3R)-3-Hydroxybutanoyl-CoA hydro-lyase | (R)-3-Hydroxybutanoyl-CoA <-> H2O + Crotonyl-CoA | cytosol | 4.2.1.55 | - | -
rxn03874_c0: rxn03874 | H2O + H+ + Crotonyl-CoA <-> 3-Hydroxybutanoyl-CoA | cytosol | 4.2.1.55 | - | -
rxn03239_c0: (S)-3-Hydroxyhexadecanoyl-CoA:NAD+ oxidoreductase | NAD + (S)-3-Hydroxyhexadecanoyl-CoA <-> H+ + NADH + 3-Oxopalmitoyl-CoA | cytosol | 1.1.1.35 | NZ_CP028918_1_3273665_3275830 | -
rxn03242_c0: (S)-3-Hydroxydodecanoyl-CoA:NAD+ oxidoreductase | NAD + (S)-3-Hydroxydodecanoyl-CoA <-> H+ + NADH + 3-Oxododecanoyl-CoA | cytosol | 1.1.1.35 | NZ_CP028918_1_3273665_3275830 | -
rxn03244_c0: (S)-Hydroxydecanoyl-CoA:NAD+ oxidoreductase | NAD + (S)-Hydroxydecanoyl-CoA <-> H+ + NADH + 3-Oxodecanoyl-CoA | cytosol | 1.1.1.35 | NZ_CP028918_1_3273665_3275830 | -
rxn03246_c0: (S)-Hydroxyoctanoyl-CoA:NAD+ oxidoreductase | NAD + (S)-Hydroxyoctanoyl-CoA <-> H+ + NADH + 3-Oxooctanoyl-CoA | cytosol | 1.1.1.35 | NZ_CP028918_1_3273665_3275830 | -
rxn03287_c0: 3alpha,7alpha,24-trihydroxy-5beta-cholestanoyl-CoA:NAD+ oxidoreductase | NAD + 3alpha,7alpha,24-Trihydroxy-5beta-cholestanoyl-CoA <-> H+ + NADH + 3alpha,7alpha-Dihydroxy-5beta-24-oxocholestanoyl-CoA | cytosol | 1.1.1.35 | NZ_CP028918_1_3273665_3275830 | -
rxn03289_c0: 3alpha,7alpha,12alpha,24-tetrahydroxy-5beta-cholestanoyl-CoA:NAD+ oxidoreductase | NAD + 3alpha,7alpha,12alpha,24-Tetrahydroxy-5beta-cholestanoyl-CoA <-> H+ + NADH + 3alpha,7alpha,12alpha-Trihydroxy-5beta-24-oxocholestanoyl-CoA | cytosol | 1.1.1.35 | NZ_CP028918_1_3273665_3275830 | -
rxn15495_c0: 3alpha,7alpha,12alpha,24-tetrahydroxy-5beta-cholestanoyl-CoA:NAD+ oxidoreductase | NAD + (24R,25R)-3alpha,7alpha,12alpha,24-Tetrahydroxy-5beta-cholestan-26- oyl-CoA <-> H+ + NADH + 3alpha,7alpha,12alpha-Trihydroxy-5beta-24-oxocholestanoyl-CoA | cytosol | 1.1.1.35 | NZ_CP028918_1_3273665_3275830 | -
rxn03860_c0: (3S)-3-Hydroxyacyl-CoA:NAD+ oxidoreductase | NAD + (Hydroxymethylphenyl)succinyl-CoA <-> H+ + NADH + Benzoylsuccinyl-CoA | cytosol | 1.1.1.35 | NZ_CP028918_1_3273665_3275830 | -
rxn04750_c0: (S)-3-hydroxyacyl-CoA:NAD+ oxidoreductase | H+ + NADH + 3-Oxoadipyl-CoA -> NAD + (3S)-3-Hydroxyadipyl-CoA | cytosol | 1.1.1.35 | NZ_CP028918_1_3273665_3275830 | -
rxn06037_c0: (3S)-3-Hydroxyacyl-CoA:NAD+ oxidoreductase | NAD + (S)-3-Hydroxyacyl-CoA <-> H+ + NADH + 3-Oxoacyl-CoA | cytosol | 1.1.1.35 | NZ_CP028918_1_3273665_3275830 | -
rxn06777_c0: (S)-3-Hydroxytetradecanoyl-CoA:NAD+ oxidoreductase | H+ + NADH + 3-Oxotetradecanoyl-CoA -> NAD + (S)-3-Hydroxytetradecanoyl-CoA | cytosol | 1.1.1.35 | NZ_CP028918_1_3273665_3275830 | -
rxn07680_c0: rxn07680 | NAD + 3-Hydroxy-OPC8-CoA <-> H+ + NADH + 3-Oxo-OPC8-CoA | cytosol | 1.1.1.35 | NZ_CP028918_1_3273665_3275830 | -
rxn07684_c0: rxn07684 | NAD + 3-Hydroxy-OPC6-CoA <-> H+ + NADH + 3-Oxo-OPC6-CoA | cytosol | 1.1.1.35 | NZ_CP028918_1_3273665_3275830 | -
rxn07688_c0: rxn07688 | NAD + 3-Hydroxy-OPC4-CoA <-> H+ + NADH + 3-Oxo-OPC4-CoA | cytosol | 1.1.1.35 | NZ_CP028918_1_3273665_3275830 | -
rxn07883_c0: 3-hydroxy-5-methylhex-4-enoyl-CoA:NAD+ oxidoreductase | NAD + 3-Hydroxy-5-methylhex-4-enoyl-CoA <-> H+ + NADH + 5-Methyl-3-oxo-4-hexenoyl-CoA | cytosol | 1.1.1.35 | NZ_CP028918_1_3273665_3275830 | -
rxn08700_c0: 3-hydroxyacyl-CoA dehydrogenase (3-oxooctadecanoyl-CoA) | NAD + (S)-3-Hydroxyoctadecanoyl-CoA -> H+ + NADH + 3-Oxostearoyl-CoA | cytosol | 1.1.1.35 | NZ_CP028918_1_3273665_3275830 | -
rxn15510_c0: 3-Hydroxy-2-methylpropanoate:NAD+ oxidoreductase | NAD + (2R)-3-hydroxy-2-methylpropanoate <-> H+ + NADH + (2S)-2-methyl-3-oxopropanoate | cytosol | 1.1.1.35 | NZ_CP028918_1_3273665_3275830 | -

Genes: NZ_CP028918_1_103069_101873, NZ_CP028918_1_300559_301755, NZ_CP028918_1_3120854_3119691, NZ_CP028918_1_3271499_3272707, NZ_CP028918_1_3273665_3275830